guanosine nucleotides degradation II

Organism: Rhodobacter sphaeroides 2.4.1
Source: GCF_000012905Cyc 28.1 (computationally predicted pathway/genome database)

Identifier: PWY-6606
Pathway class: Guanosine Nucleotide Degradation
Evidence: computational

Reaction steps:
1. GMP + H2O => guanosine + phosphate (EC 3.1.3.5; RXN-7609)
   enzyme: 5'-nucleotidase SurE, encoded by surE (RSP_2545)
   enzyme: 5'-nucleotidase, encoded by RSP_0955
2. guanosine + H2O => D-ribofuranose + guanine (EC 3.2.2.1; RXN0-366)
   enzyme: Nucleoside hydrolase, encoded by RSP_2914
3. H+ + H2O + guanine => ammonium + xanthine (EC 3.5.4.3; GUANINE-DEAMINASE-RXN)
   enzyme: guanine deaminase, encoded by RSP_1896
4. xanthine + NAD+ + H2O => urate + NADH + H+ (EC 1.17.1.4; RXN0-901)
   enzyme: xanthine dehydrogenase, large subunit, encoded by xdhB (RSP_3555)
   enzyme: xanthine dehydrogenase, small subunit, encoded by xdhA (RSP_3554)
   enzyme: Putative carbon monoxide dehydrogenase large chain, encoded by coxL (RSP_2877)
   enzyme: xanthine dehydrogenase, molybdenum binding, encoded by RSP_3206 + RSP_3205
   enzyme: molybdenum cofactor sulfurylase, encoded by xdhC (RSP_3556)

Genes (10): surE, RSP_0955, RSP_2914, RSP_1896, xdhB, xdhA, coxL, RSP_3206, RSP_3205, xdhC
